MET activates RAP1 and RAC1

Organism: Mus musculus
Source: Reactome R-MMU-8875555

Inferred computationally, by protein orthology, from the curated human pathway; names of forms and residue numbers follow that pathway's proteins.

Part of: MET promotes cell motility

PMID: 10871282, 16849525, 12006644, 24518591, 10753869

Steps in order:

Step 1. GAB1 recruits CRK,CRKL to MET
Reaction: CRK, CRKL [cytosol] + HGF:p-4Y-MET:p-5Y-GAB1, HGF:p-4Y-MET:GRB2-1:p-5Y-GAB1 [plasma membrane] → HGF:p-4Y-MET:p-5Y-GAB1, HGF:p-4Y-MET:GRB2-1:p-5Y-GAB1:CRK,CRKL [plasma membrane]
Where:
  CRK, CRKL = any of Crkl, CRK
  HGF:p-4Y-MET:p-5Y-GAB1, HGF:p-4Y-MET:GRB2-1:p-5Y-GAB1 = any of HGF:p-4Y-MET dimer:GRB2-1:p-5Y-GAB1, HGF:p-4Y-MET dimer:p-5Y-GAB1
  HGF:p-4Y-MET dimer:GRB2-1:p-5Y-GAB1 = complex of HGF:p-Y1234,Y1235,Y1349,Y1356-MET dimer, GRB2-1, phospho-Gab1 {O4'-phospho-L-tyrosine at 627, O4'-phospho-L-tyrosine at 659, O4'-phospho-L-tyrosine at 447, O4'-phospho-L-tyrosine at 472, O4'-phospho-L-tyrosine at 589}
  HGF:p-Y1234,Y1235,Y1349,Y1356-MET dimer = complex of 2 HGF dimer:p-Y1234,Y1235,Y1349,Y1356-MET
  HGF dimer:p-Y1234,Y1235,Y1349,Y1356-MET = complex of HGF dimer, p-Y1234,Y1235,Y1349,Y1356-MET (Met)
  HGF dimer = complex of HGF(495-728), HGF(32-494)
  p-Y1234,Y1235,Y1349,Y1356-MET (Met): with O4'-phospho-L-tyrosine at 1234, O4'-phospho-L-tyrosine at 1235, O4'-phospho-L-tyrosine at 1349, O4'-phospho-L-tyrosine at 1356
  HGF:p-4Y-MET dimer:p-5Y-GAB1 = complex of HGF:p-Y1234,Y1235,Y1349,Y1356-MET dimer, phospho-Gab1 {O4'-phospho-L-tyrosine at 627, O4'-phospho-L-tyrosine at 659, O4'-phospho-L-tyrosine at 447, O4'-phospho-L-tyrosine at 472, O4'-phospho-L-tyrosine at 589}
  HGF:p-4Y-MET:p-5Y-GAB1, HGF:p-4Y-MET:GRB2-1:p-5Y-GAB1:CRK,CRKL = complex of CRK, CRKL, HGF:p-4Y-MET:p-5Y-GAB1, HGF:p-4Y-MET:GRB2-1:p-5Y-GAB1
PMID: 11146548, 10871282, 12138161, 10618718, 10753869
Follows, from another pathway: MET phosphorylates GAB1 (in MET activates PI3K/AKT signaling)
Leads to: step 2, step 4
Leads on, in another pathway, to: GGA3 associates with activated MET receptor (in MET receptor recycling)

Step 2. RAPGEF1 binds CRK,CRKL
Reaction: HGF:p-4Y-MET:p-5Y-GAB1, HGF:p-4Y-MET:GRB2-1:p-5Y-GAB1:CRK,CRKL [plasma membrane] + RAPGEF1 [cytosol] → HGF:p-4Y-MET:p-5Y-GAB1, HGF:p-4Y-MET:GRB2-1:p-5Y-GAB1:CRK,CRKL:RAPGEF1 [plasma membrane]
Where:
  HGF:p-4Y-MET:p-5Y-GAB1, HGF:p-4Y-MET:GRB2-1:p-5Y-GAB1:CRK,CRKL:RAPGEF1 = complex of HGF:p-4Y-MET:p-5Y-GAB1, HGF:p-4Y-MET:GRB2-1:p-5Y-GAB1:CRK,CRKL, RAPGEF1
PMID: 12006644, 10753869
Leads to: step 3

Step 3. RAPGEF1 activates RAP1
Reaction: RAP1:GDP [plasma membrane] + GTP [cytosol] → GDP [cytosol] + RAP1:GTP [plasma membrane]
Catalysed by: HGF:p-4Y-MET:p-5Y-GAB1, HGF:p-4Y-MET:GRB2-1:p-5Y-GAB1:CRK,CRKL:RAPGEF1 [plasma membrane], guanyl-nucleotide exchange factor activity (active unit: RAPGEF1)
Where:
  RAP1:GDP = complex of RAP1, GDP
  RAP1 = any of RAP1A, RAP1B
  RAP1:GTP = complex of RAP1, GTP
PMID: 12006644, 10753869

Step 4. CRK,CRKL recruits RAC1 GEF to activated MET
Reaction: HGF:p-4Y-MET:p-5Y-GAB1, HGF:p-4Y-MET:GRB2-1:p-5Y-GAB1:CRK,CRKL [plasma membrane] + (DOCK7) [cytosol] → HGF:p-4Y-MET:p-5Y-GAB1, HGF:p-4Y-MET:GRB2-1:p-5Y-GAB1:CRK,CRKL:(DOCK7) [plasma membrane]
Where:
  (DOCK7) = any of DOCK7
  HGF:p-4Y-MET:p-5Y-GAB1, HGF:p-4Y-MET:GRB2-1:p-5Y-GAB1:CRK,CRKL:(DOCK7) = complex of HGF:p-4Y-MET:p-5Y-GAB1, HGF:p-4Y-MET:GRB2-1:p-5Y-GAB1:CRK,CRKL, (DOCK7)
PMID: 16849525, 12006644, 24518591
Leads to: step 5

Step 5. DOCK7 activates RAC1
Reaction: GTP [cytosol] + RAC1:GDP [plasma membrane] → Rac1:GTP [plasma membrane] + GDP [cytosol]
Catalysed by: HGF:p-4Y-MET:p-5Y-GAB1, HGF:p-4Y-MET:GRB2-1:p-5Y-GAB1:CRK,CRKL:(DOCK7) [plasma membrane], guanyl-nucleotide exchange factor activity (active unit: (DOCK7))
Where:
  RAC1:GDP = complex of GDP, Rac1
  Rac1:GTP = complex of GTP, Rac1
PMID: 18614017, 24518591

Genes (11): Crk, Crkl, Dock7, Gab1, Grb2, Hgf, Met, Rac1, Rap1a, Rap1b, Rapgef1